Organism: Beta vulgaris subsp. vulgaris
Source: MapMan bin assignment (MapMan store resource 534)

Genes assigned to this bin (1):
- bv1_014480_kwch

MapMan bin: DNA damage response > interstrand crosslink (ICL) repair > dsDNA helicase (FANCJ)
Identifier: 14.8.2
Parent bin: DNA damage response > interstrand crosslink (ICL) repair
